A KEGG organism pathway
Organism: Halobaculum magnesiiphilum (Prokaryotes > Archaea > Methanobacteriota > Halobaculum)
Genes are placed on KEGG's reference pathway by orthology. The organism may not use every step.

[Reactions]
  Chloroacetic acid => Glycolate. Chloroacetic acid + H2O <=> Glycolate + Hydrochloric acid (R05287, EC 3.8.1.2). Catalysed by 2-haloacid dehalogenase: K6T50_10645.
  4-Chlorocatechol => 5-Chloro-2-hydroxymuconic semialdehyde. 4-Chlorocatechol + Oxygen <=> 5-Chloro-2-hydroxymuconic semialdehyde (R05406, EC 1.13.11.2). Catalysed by catechol 2,3-dioxygenase: K6T50_00110, K6T50_15805.

Name of this pathway: Chlorocyclohexane and chlorobenzene degradation - Halobaculum magnesiiphilum
KEGG pathway hmp00361
Class: Metabolism > Xenobiotics biodegradation and metabolism
